NAD metabolism in Gordonibacter pamelaeae ERR2221387
Subsystem of AGORA2 Gordonibacter pamelaeae ERR2221387, a genome-scale metabolic model of Gordonibacter pamelaeae ERR2221387, version 2.01. It holds 10 reactions and 9 genes.
Reactions are grouped by the subsystem they have in other AGORA2 strains.

1. NAD Kinase (NADK), EC 2.7.1.23
   ATP + NAD+ => ADP + H+ + NADP+  (cytoplasm)
   Genes: ERR2221387.contigs.RAST.CDS.3472

2. NAD kinase (dTTP) (NADK2), EC 2.7.1.23
   dTTP + NAD+ => dTDP + H+ + NADP+  (cytoplasm)
   Genes: ERR2221387.contigs.RAST.CDS.3472

3. Purine-Nucleoside Phosphorylase (PNP), EC 2.4.2.-, 2.4.2.1
   phosphate + N-Ribosylnicotinamide <=> H+ + Nicotinamide + alpha-D-Ribose 1-phosphate  (cytoplasm)
   Genes: ERR2221387.contigs.RAST.CDS.1946

4. nicotinamidase (NNAM), EC 3.5.1.19
   H2O + Nicotinamide => Nicotinate + Ammonium  (cytoplasm)
   Genes: ERR2221387.contigs.RAST.CDS.845 or ERR2221387.contigs.RAST.CDS.2991

5. NAPRTase (NAPRT), EC 2.4.2.11
   H+ + Nicotinate + 5-Phospho-alpha-D-ribose 1-diphosphate => Nicotinate D-ribonucleotide + Diphosphate  (cytoplasm)
   Genes: ERR2221387.contigs.RAST.CDS.3183

6. Nicotinate-Nucleotide Adenylyltransferase (NNATr), EC 2.7.7.1, 2.7.7.18
   ATP + H+ + Nicotinate D-ribonucleotide => Deamino-NAD+ + Diphosphate  (cytoplasm)
   Genes: ERR2221387.contigs.RAST.CDS.1092

7. NAD synthase (nh3) (NADS1), EC 6.3.1.5, 6.3.5.1
   ATP + Deamino-NAD+ + Ammonium => AMP + H+ + NAD+ + Diphosphate  (cytoplasm)
   Genes: ERR2221387.contigs.RAST.CDS.2414

8. Nicotinate-nucleotide dimethylbenzimidazole phosphoribosyltransferase (NNDMBRT), EC 2.4.2.21
   5,6-Dimethylbenzimidazole + Nicotinate D-ribonucleotide => N1-(5-Phospho-alpha-D-ribosyl)-5,6-dimethylbenzimidazole + H+ + Nicotinate  (cytoplasm)
   Genes: ERR2221387.contigs.RAST.CDS.1157

9. nucleotide phosphatase (NP1_r), EC 2.4.2.1
   H+ + Nicotinate + alpha-D-Ribose 1-phosphate <=> Nicotinate D-ribonucleoside + phosphate  (cytoplasm)
   Genes: ERR2221387.contigs.RAST.CDS.1946

10. Nicotinate D-Ribonucleotide Phosphohydrolase (NT5C), EC 3.1.3.-, 3.1.3.5
   H2O + Nicotinate D-ribonucleotide => Nicotinate D-ribonucleoside + phosphate  (cytoplasm)
   Genes: ERR2221387.contigs.RAST.CDS.559